Organism: Allosediminivita pacifica. Proteins placed by automatic annotation (unreviewed entries).

Sub-pathway: sn-glycerol 3-phosphate from glycerol
Step 1 of 1: glycerol kinase (EC 2.7.1.30). Genes: glpK (C8N44_11766, A0A2T6AR48)
  glycerol + ATP = sn-glycerol 3-phosphate + ADP + H(+) [RHEA:21644]

Pathway: glycerol degradation via glycerol kinase pathway (polyol metabolism) in Allosediminivita pacifica.
